Gut microbiome atlas model msp_0678: Phenylalanine metabolism
Organism: unclassified Ruminococcaceae (metagenomic species pangenome msp_0678)
4 reactions.
The model file names no subsystems; reactions are grouped by the subsystem or pathway that their identifiers have in BiGG, VMH, KEGG or MetaCyc, so a group may be only a fragment of its pathway.

1. acetaldehyde:NAD+ oxidoreductase (CoA-acetylating) (rxn00171), EC 1.2.1.10
   NAD + CoA + Acetaldehyde → NADH + Acetyl-CoA + H+  (cytosol)

2. L-Phenylalanine:2-oxoglutarate aminotransferase (rxn00493), EC 2.6.1.1, 2.6.1.1, 2.6.1.9, 2.6.1.5, 2.6.1.57, 2.6.1.58, 2.6.1.9
   2-Oxoglutarate + L-Phenylalanine ⇌ L-Glutamate + Phenylpyruvate  (cytosol)

3. 2-phenylacetamide amidohydrolase (rxn01843), EC 3.5.1.4
   H2O + H+ + 2-Phenylacetamide ⇌ NH3 + PACT  (cytosol)

4. (S)-3-hydroxyacyl-CoA:NAD+ oxidoreductase (rxn04750), EC 1.1.1.35
   NADH + H+ + 3-Oxoadipyl-CoA → NAD + (3S)-3-Hydroxyadipyl-CoA  (cytosol)